Organism: Permianibacter aggregans. Proteins placed by automatic annotation (unreviewed entries).

Sub-pathway: protoheme from protoporphyrin-IX
Step 1 of 1: protoporphyrin ferrochelatase (EC 4.98.1.1); coproporphyrin ferrochelatase (EC 4.99.1.9). Genes: hemH (EV696_101356, A0A4R6UVL4)
  heme b + 2 H(+) = protoporphyrin IX + Fe(2+) [RHEA:22584]
  Fe-coproporphyrin III + 2 H(+) = coproporphyrin III + Fe(2+) [RHEA:49572]

Not placed at a step:
Other members. Genes: EV696_104222 (A0A4R6UTC2)

Pathway: protoheme biosynthesis (porphyrin-containing compound metabolism) in Permianibacter aggregans.
